One carbon pool by folate - Nocardia farcinica IFM 10152
KEGG pathway nfa00670
Organism: Nocardia farcinica IFM 10152 (Prokaryotes > Bacteria > Actinomycetota > Nocardia)
Derived from the reference map by orthology, which does not show that the pathway is active here.
Class: Metabolism > Metabolism of cofactors and vitamins

Methionine degradation (module M00035, complete in this genome):
1. L-Methionine => S-Adenosyl-L-methionine. Orthophosphate + Diphosphate + S-Adenosyl-L-methionine <=> ATP + L-Methionine + H2O (R00177, EC 2.5.1.6). Catalysed by S-adenosylmethionine synthetase: metK (NFA_36130).
2. S-Adenosyl-L-methionine => S-Adenosyl-L-homocysteine. S-Adenosyl-L-methionine + DNA cytosine <=> S-Adenosyl-L-homocysteine + 5-Methylcytosine in DNA (R04858, EC 2.1.1.37). Catalysed by DNA (cytosine-5)-methyltransferase 1: NFA_2340, NFA_40370, PNF1_100, PNF2_750.
3. S-Adenosyl-L-homocysteine => L-Homocysteine. S-Adenosyl-L-homocysteine + H2O <=> Adenosine + L-Homocysteine (R00192, EC 3.13.2.1). Catalysed by adenosylhomocysteinase: NFA_46130.
4. L-Serine + L-Homocysteine => L-Cystathionine. L-Serine + L-Homocysteine <=> L-Cystathionine + H2O (R01290, EC 4.2.1.22). Catalysed by cystathionine beta-synthase: NFA_48320, NFA_48640.

C1-unit interconversion, prokaryotes (module M00140, partly present):
1. Tetrahydrofolate <=> 5,10-Methylenetetrahydrofolate. 5,10-Methylenetetrahydrofolate + Glycine + H2O <=> Tetrahydrofolate + L-Serine (R00945, EC 2.1.2.1). Catalysed by glycine hydroxymethyltransferase: glyA (NFA_48130).
2. 5,10-Methylenetetrahydrofolate <=> 5,10-Methenyltetrahydrofolate. 5,10-Methylenetetrahydrofolate + NADP+ <=> 5,10-Methenyltetrahydrofolate + NADPH (R01220, EC 1.5.1.5). Catalysed by methylenetetrahydrofolate dehydrogenase (NADP+) / methenyltetrahydrofolate cyclohydrolase: folD (NFA_34300).
3. 5,10-Methenyltetrahydrofolate <=> 10-Formyltetrahydrofolate. 5,10-Methenyltetrahydrofolate + H2O <=> 10-Formyltetrahydrofolate + H+ (R01655, EC 3.5.4.9). Catalysed by methylenetetrahydrofolate dehydrogenase (NADP+) / methenyltetrahydrofolate cyclohydrolase: folD; methenyltetrahydrofolate cyclohydrolase: NFA_34250.
4. 10-Formyltetrahydrofolate <=> Tetrahydrofolate. Reaction R00943. No gene is listed for this step.

Further reactions:
Betaine aldehyde => Betaine. Betaine aldehyde + NAD+ + H2O <=> Betaine + NADH + 2 H+ (R02565, EC 1.2.1.8). Catalysed by betaine-aldehyde dehydrogenase: NFA_32650.
Betaine aldehyde => Betaine. Betaine aldehyde + NADP+ + H2O <=> Betaine + NADPH + 2 H+ (R02566, EC 1.2.1.8). Catalysed by betaine-aldehyde dehydrogenase: NFA_32650.
5-Methyltetrahydrofolate <=> Tetrahydrofolate. 5-Methyltetrahydrofolate + L-Homocysteine <=> Tetrahydrofolate + L-Methionine (R00946, EC 2.1.1.13). Catalysed by 5-methyltetrahydrofolate--homocysteine methyltransferase: metH (NFA_31930).
Tetrahydrofolate <=> 5,10-Methylenetetrahydrofolate. [Protein]-S8-aminomethyldihydrolipoyllysine + Tetrahydrofolate <=> Dihydrolipoylprotein + 5,10-Methylenetetrahydrofolate + Ammonia (R04125, EC 2.1.2.10). Catalysed by glycine cleavage system T protein (aminomethyltransferase): gcvT (NFA_16960).
5,10-Methylenetetrahydrofolate <=> Dihydrofolate. dUMP + 5,10-Methylenetetrahydrofolate <=> Dihydrofolate + dTMP (R02101, EC 2.1.1.45). Catalysed by thymidylate synthase: thyA (NFA_50220).
Dihydrofolate <=> Tetrahydrofolate. Tetrahydrofolate + NAD+ <=> Dihydrofolate + NADH + H+ (R00936, EC 1.5.1.3). Catalysed by dihydrofolate reductase: dfrA (NFA_50230).
Dihydrofolate <=> Tetrahydrofolate. Tetrahydrofolate + NADP+ <=> Dihydrofolate + NADPH + H+ (R00939, EC 1.5.1.3). Catalysed by dihydrofolate reductase: dfrA.
5,10-Methylenetetrahydrofolate => 5-Methyltetrahydrofolate. 5-Methyltetrahydrofolate + NAD+ <=> 5,10-Methylenetetrahydrofolate + NADH + H+ (R07168, EC 1.5.1.54). Catalysed by methylenetetrahydrofolate reductase (NADH): metF (NFA_17400).
5,10-Methenyltetrahydrofolate => Folinic acid. Folinic acid <=> 5,10-Methenyltetrahydrofolate + H2O (R02300, EC 2.1.2.10). Catalysed by glycine cleavage system T protein (aminomethyltransferase): gcvT.
Folinic acid => 5,10-Methenyltetrahydrofolate. ATP + Folinic acid + H+ <=> ADP + Orthophosphate + 5,10-Methenyltetrahydrofolate (R02301, EC 6.3.3.2). Catalysed by 5-formyltetrahydrofolate cyclo-ligase: NFA_49540.
5,10-Methenyltetrahydrofolate => Tetrahydrofolate. 5'-Phosphoribosylglycinamide + 5,10-Methenyltetrahydrofolate + H2O <=> 5'-Phosphoribosyl-N-formylglycinamide + Tetrahydrofolate (R04326, EC 2.1.2.2). Catalysed by phosphoribosylglycinamide formyltransferase 1: purN (NFA_49870).
10-Formyltetrahydrofolate => Tetrahydrofolate. 10-Formyltetrahydrofolate + H2O <=> Formate + Tetrahydrofolate (R00944, EC 3.5.1.10). Catalysed by formyltetrahydrofolate deformylase: purU (NFA_52050).
10-Formyltetrahydrofolate <=> Tetrahydrofolate. 10-Formyltetrahydrofolate + 5'-Phosphoribosylglycinamide <=> Tetrahydrofolate + 5'-Phosphoribosyl-N-formylglycinamide (R04325, EC 2.1.2.2). Catalysed by phosphoribosylglycinamide formyltransferase 1: purN.
10-Formyltetrahydrofolate <=> Tetrahydrofolate. 10-Formyltetrahydrofolate + 1-(5'-Phosphoribosyl)-5-amino-4-imidazolecarboxamide <=> Tetrahydrofolate + 1-(5'-Phosphoribosyl)-5-formamido-4-imidazolecarboxamide (R04560, EC 2.1.2.3). Catalysed by phosphoribosylaminoimidazolecarboxamide formyltransferase / IMP cyclohydrolase: purHJ (NFA_49860).
Folate => Tetrahydrofolate. Tetrahydrofolate + 2 NAD+ <=> Folate + 2 NADH + 2 H+ (R00937, EC 1.5.1.3). Catalysed by dihydrofolate reductase: dfrA.
Folate => Tetrahydrofolate. Tetrahydrofolate + 2 NADP+ <=> Folate + 2 NADPH + 2 H+ (R00940, EC 1.5.1.3). Catalysed by dihydrofolate reductase: dfrA.
Folate <=> Dihydrofolate. Dihydrofolate + NAD+ <=> Folate + NADH + H+ (R02235, EC 1.5.1.3). Catalysed by dihydrofolate reductase: dfrA.
Folate <=> Dihydrofolate. Dihydrofolate + NADP+ <=> Folate + NADPH + H+ (R02236, EC 1.5.1.3). Catalysed by dihydrofolate reductase: dfrA.

Other genes on the map:
gcvP (NFA_24900): putative glycine dehydrogenase [K00281; EC 1.4.4.2]
NFA_52650: putative dihydrolipoamide dehydrogenase [K00382; EC 1.8.1.4]
gcvH (NFA_24850): putative glycine cleavage system protein [K02437]

Modules complete in this genome:
Tetrahydrofolate biosynthesis, GTP => THF (M00126)
Methionine degradation (M00035)
Glycine cleavage system (M00621)
